MapMan bin: Amino acid metabolism > degradation > cysteine
Species: Vanilla planifolia
Database: MapMan bin assignment (PLAZA 5.0)
Identifier: 4.2.6
Parent bin: Amino acid metabolism > degradation
Child terms with annotated genes: Amino acid metabolism > degradation > cysteine > mercaptopyruvate sulfurtransferase (2); Amino acid metabolism > degradation > cysteine > sulfur dioxygenase (1); Amino acid metabolism > degradation > cysteine > cysteine desulfhydrase (1)

Amino acid metabolism > degradation > cysteine > mercaptopyruvate sulfurtransferase (2):
HPP92_013192, HPP92_013209

Amino acid metabolism > degradation > cysteine > sulfur dioxygenase (1):
HPP92_009985

Amino acid metabolism > degradation > cysteine > cysteine desulfhydrase (1):
HPP92_021927
